Cytochrome b-c1 complex subunit 1, mitochondrial (Uqcrc1, UniProt Q68FY0)

Organism: Rattus norvegicus

Function:
This is a component of the ubiquinol-cytochrome c reductase complex (complex III or cytochrome b-c1 complex), which is part of the mitochondrial respiratory chain. This protein may mediate formation of the complex between cytochromes c and c1 (By similarity).

Transport:
Ubiquinol-8 [Mitochondrial Inner Membrane] + Hydrogen Ion [Mitochondrial Matrix] + Cytochrome c [Mitochondrial Matrix] => Coenzyme Q10 [Mitochondrial Inner Membrane] + Hydrogen Ion [Mitochondrial Intermembrane Space] + Cytochrome c [Mitochondrial Matrix]; enzyme in Mitochondrial Inner Membrane